Adenosylcobalamin biosynthesis in Listeria monocytogenes 10403S

Class: Cofactor biosynthesis. Proteins placed by automatic annotation (unreviewed entries).

Sub-pathway: cob(II)yrinate a,c-diamide from sirohydrochlorin (anaerobic route)
Step 6 of 10: cobalt-precorrin-5B (C(1))-methyltransferase (EC 2.1.1.195). Genes: cbiD (LMRG_00640, A0A0H3GJM5)
  Co-precorrin-5B + S-adenosyl-L-methionine = Co-precorrin-6A + S-adenosyl-L-homocysteine [RHEA:26285]
Step 10 of 10: cobyrinate a,c-diamide synthase (glutamine-hydrolyzing) (EC 6.3.5.11). Genes: cbiA (LMRG_00637, A0A0H3GFN5)
  cob(II)yrinate + 2 L-glutamine + 2 ATP + 2 H2O = cob(II)yrinate a,c diamide + 2 L-glutamate + 2 ADP + 2 phosphate + 2 H(+) [RHEA:26289]

Sub-pathway: adenosylcobalamin from cob(II)yrinate a,c-diamide
Step 2 of 7: corrinoid adenosyltransferase (EC 2.5.1.17). Genes: LMRG_00655 (A0A0H3GJN9)
  2 cob(II)yrinate a,c diamide + reduced [electron-transfer flavoprotein] + 2 ATP = 2 adenosylcob(III)yrinate a,c-diamide + 2 triphosphate + oxidized [electron-transfer flavoprotein] + 3 H(+) [RHEA:11528]
  2 cob(II)alamin + reduced [electron-transfer flavoprotein] + 2 ATP = 2 adenosylcob(III)alamin + 2 triphosphate + oxidized [electron-transfer flavoprotein] + 3 H(+) [RHEA:28671]
Step 5 of 7: adenosylcobinamide-phosphate guanylyltransferase (EC 2.7.7.62); adenosylcobinamide kinase (EC 2.7.1.156). Genes: LMRG_00590 (A0A0H3GFW6)
  adenosylcob(III)inamide phosphate + GTP + H(+) = adenosylcob(III)inamide-GDP + diphosphate [RHEA:22712]
  adenosylcob(III)inamide + GTP = adenosylcob(III)inamide phosphate + GDP + H(+) [RHEA:15765]
  adenosylcob(III)inamide + ATP = adenosylcob(III)inamide phosphate + ADP + H(+) [RHEA:15769]
Step 7 of 7: adenosylcobinamide-GDP ribazoletransferase (EC 2.7.8.26). Genes: cobS (LMRG_00591, A0A0H3GBU7)
  alpha-ribazole 5'-phosphate + adenosylcob(III)inamide-GDP = adenosylcob(III)alamin 5'-phosphate + GMP + H(+) [RHEA:23560]
  alpha-ribazole + adenosylcob(III)inamide-GDP = adenosylcob(III)alamin + GMP + H(+) [RHEA:16049]

Not placed at a step:
Member: threonine-phosphate decarboxylase (EC 4.1.1.81). Genes: LMRG_00612 (A0A0H3GJK3)
  O-phospho-L-threonine + H(+) = (R)-1-aminopropan-2-yl phosphate + CO2 [RHEA:11492]
Other members. Genes: LMRG_00641 (A0A0H3GBD0), LMRG_00646 (A0A0H3GBD5), cbiN (LMRG_00651, A0A0H3GBD9), LMRG_00639 (A0A0H3GBY5), LMRG_00649 (A0A0H3GBZ6), cobQ (LMRG_00654, A0A0H3GC01), LMRG_00642 (A0A0H3GFP0), cobD (LMRG_00638, A0A0H3GG11), LMRG_00643 (A0A0H3GG16), LMRG_00645 (A0A0H3GJM9), cbiM (LMRG_00650, A0A0H3GJN4)
